One subsystem of 16bestgem Ascophyllum nodosum MALE, a genome-scale metabolic model of Ascophyllum nodosum: 7 reactions and 28 genes.

- D-sedoheptulose 7-phosphate + D-glyceraldehyde 3-phosphate <=> D-ribose 5-phosphate + D-xylulose 5-phosphate in the cytosol. Sedoheptulose-7-phosphate:D-glyceraldehyde-3-phosphate, encoded by (A_nodosum_M_contig2065_6_1) or (A_nodosum_M_contig835_15_1) or (A_nodosum_M_contig578_18_1) or (A_nodosum_M_contig114_24_1) or (A_nodosum_M_contig33_53_1).
- D-ribose 5-phosphate <=> D-ribulose 5-phosphate in the cytosol. D-Ribose-5-phosphate ketol-isomerase, encoded by (A_nodosum_M_contig189_33_2) or (A_nodosum_M_contig441_22_1) or (A_nodosum_M_contig2353_10_1) or (A_nodosum_M_contig2353_10_1 and A_nodosum_M_contig441_22_1) or (A_nodosum_M_contig740_23_1).
- D-ribulose 5-phosphate <=> D-xylulose 5-phosphate in the cytosol. D-Ribulose-5-phosphate 3-epimerase, encoded by (A_nodosum_M_contig3554_2_1) or (A_nodosum_M_contig1066_1_2) or (A_nodosum_M_contig3554_2_1 and A_nodosum_M_contig1066_1_2) or (A_nodosum_M_contig34_54_1).
- D-erythrose 4-phosphate + D-xylulose 5-phosphate <=> β-D-fructofuranose 6-phosphate + D-glyceraldehyde 3-phosphate in the cytosol. D-Fructose 6-phosphate:D-glyceraldehyde-3-phosphate glycolaldehyde transferase, encoded by (A_nodosum_M_contig2065_6_1) or (A_nodosum_M_contig835_15_1) or (A_nodosum_M_contig578_18_1) or (A_nodosum_M_contig114_24_1) or (A_nodosum_M_contig33_53_1).
- ATP + β-D-fructofuranose 6-phosphate => H+ + ADP + β-D-fructofuranose 1,6-bisphosphate in the cytosol. 6-phosphofructokinase, encoded by (A_nodosum_M_contig10_65_1) or (A_nodosum_M_contig682_20_3) or (A_nodosum_M_contig1432_1_1) or (A_nodosum_M_contig2479_9_6).
- β-D-fructofuranose 1,6-bisphosphate <=> D-glyceraldehyde 3-phosphate + glycerone phosphate in the cytosol. 1,6-Diphosphofructose aldolase, encoded by (A_nodosum_M_contig1812_9_1) or (A_nodosum_M_contig918_5_4) or (A_nodosum_M_contig168_15_1) or (A_nodosum_M_contig2854_8_2) or (A_nodosum_M_contig534_15_1) or (A_nodosum_M_contig597_17_1) or (A_nodosum_M_contig333_38_14) or (A_nodosum_M_contig598_35_1) or (A_nodosum_M_contig549_14_1) or (A_nodosum_M_contig597_17_1 and A_nodosum_M_contig598_35_1) or (A_nodosum_M_contig154_3_1) or (A_nodosum_M_contig795_7_1).
- D-sedoheptulose 7-phosphate + D-glyceraldehyde 3-phosphate <=> β-D-fructofuranose 6-phosphate + D-erythrose 4-phosphate in the cytosol. Sedoheptulose-7-phosphate:D-glyceraldehyde-3-phosphate, encoded by A_nodosum_M_contig374_36_1.

Subsystem: formaldehyde assimilation II (assimilatory RuMP Cycle)